MapMan bin: RNA processing > RNA 3'-end processing > mRNA polyadenylation > Cleavage Stimulatory Factor (CstF) complex > component CstF77/Rna14
Species: Chenopodium quinoa
Database: MapMan bin assignment (PLAZA 5.0)
Identifier: 16.3.1.3.1
Parent bin: RNA processing > RNA 3'-end processing > mRNA polyadenylation > Cleavage Stimulatory Factor (CstF) complex

Genes assigned to this bin (2):
- AUR62036481
- LOC110700054 (cleavage stimulation factor subunit 77-like)
